Organism: Aliishimia ponticola. Proteins placed by automatic annotation (unreviewed entries).

Sub-pathway: L-threonine from L-aspartate
Step 1 of 5: aspartate kinase (EC 2.7.2.4). Genes: E4Z66_10145 (A0A4S4NCU6)
  L-aspartate + ATP = 4-phospho-L-aspartate + ADP [RHEA:23776]
Step 2 of 5: aspartate-semialdehyde dehydrogenase (EC 1.2.1.11). Genes: asd (E4Z66_06505, A0A4S4NB39)
  L-aspartate 4-semialdehyde + phosphate + NADP(+) = 4-phospho-L-aspartate + NADPH + H(+) [RHEA:24284]
Step 5 of 5: threonine synthase (EC 4.2.3.1). Genes: E4Z66_10055 (A0A4S4NEQ3)
  O-phospho-L-homoserine + H2O = L-threonine + phosphate [RHEA:10840]

Not placed at a step:
Other members. Genes: E4Z66_11475 (A0A4S4N900)

Pathway: L-threonine biosynthesis (amino-acid biosynthesis) in Aliishimia ponticola.
